A KEGG organism pathway
Organism: Xenorhabdus nematophila ATCC 19061 (Prokaryotes > Bacteria > Enterobacteria > Xenorhabdus)
The steps and any description are KEGG's general ones. This genome's genes are matched to them by orthology.

## Reactions
1D-myo-Inositol 3-phosphate => myo-Inositol. 1D-myo-Inositol 3-phosphate + H2O <=> myo-Inositol + Orthophosphate (R01187, EC 3.1.3.25). Catalysed by myo-inositol-1(or 4)-monophosphatase: suhB (XNC1_3294).
Inositol 1-phosphate => myo-Inositol. Inositol 1-phosphate + H2O <=> myo-Inositol + Orthophosphate (R01185, EC 3.1.3.25). Catalysed by myo-inositol-1(or 4)-monophosphatase: suhB.
myo-Inositol <=> 2,4,6/3,5-Pentahydroxycyclohexanone. myo-Inositol + NAD+ <=> 2,4,6/3,5-Pentahydroxycyclohexanone + NADH + H+ (R01183, EC 1.1.1.18). Catalysed by myo-inositol 2-dehydrogenase / D-chiro-inositol 1-dehydrogenase: XNC1_2983.
2,4,6/3,5-Pentahydroxycyclohexanone <=> 3D-3,5/4-Trihydroxycyclohexane-1,2-dione. 2,4,6/3,5-Pentahydroxycyclohexanone <=> 3D-3,5/4-Trihydroxycyclohexane-1,2-dione + H2O (R02782, EC 4.2.1.44). Catalysed by inosose dehydratase: XNC1_2980.
3D-3,5/4-Trihydroxycyclohexane-1,2-dione => 5-Deoxy-D-glucuronate. 3D-3,5/4-Trihydroxycyclohexane-1,2-dione + H2O <=> 5-Deoxy-D-glucuronate (R08603, EC 3.7.1.22). Catalysed by 3D-(3,5/4)-trihydroxycyclohexane-1,2-dione acylhydrolase (decyclizing): XNC1_2984.
5-Deoxy-D-glucuronate <=> 2-Deoxy-5-keto-D-gluconic acid (R08503, EC 5.3.1.30). Catalysed by 5-deoxy-glucuronate isomerase: XNC1_2979.
2-Deoxy-5-keto-D-gluconic acid => 2-Deoxy-5-keto-D-gluconic acid 6-phosphate. 2-Deoxy-5-keto-D-gluconic acid + ATP <=> 2-Deoxy-5-keto-D-gluconic acid 6-phosphate + ADP (R05661, EC 2.7.1.92). Catalysed by 5-dehydro-2-deoxygluconokinase: XNC1_2981.
3-Oxopropanoate => Acetyl-CoA. 3-Oxopropanoate + CoA + NAD+ <=> Acetyl-CoA + CO2 + NADH + H+ (R00705, EC 1.2.1.18, 1.2.1.27). Catalysed by malonate-semialdehyde dehydrogenase (acetylating) / methylmalonate-semialdehyde dehydrogenase: mmsA (XNC1_2264), mmsA (XNC1_2985).
3-Oxopropanoate => Acetyl-CoA. 3-Oxopropanoate + CoA + NADP+ <=> Acetyl-CoA + CO2 + NADPH + H+ (R00706, EC 1.2.1.18). Catalysed by malonate-semialdehyde dehydrogenase (acetylating) / methylmalonate-semialdehyde dehydrogenase: mmsA.
Glycerone phosphate => D-Glyceraldehyde 3-phosphate. D-Glyceraldehyde 3-phosphate <=> Glycerone phosphate (R01015, EC 5.3.1.1). Catalysed by triosephosphate isomerase (TIM): tpiA (XNC1_0208).
myo-Inositol 4-phosphate => myo-Inositol. myo-Inositol 4-phosphate + H2O <=> myo-Inositol + Orthophosphate (R01186, EC 3.1.3.25). Catalysed by myo-inositol-1(or 4)-monophosphatase: suhB.
1D-chiro-Inositol <=> 1-Keto-D-chiro-inositol. 1D-chiro-Inositol + NAD+ <=> 1-Keto-D-chiro-inositol + NADH + H+ (R09951, EC 1.1.1.369). Catalysed by myo-inositol 2-dehydrogenase / D-chiro-inositol 1-dehydrogenase: XNC1_2983.

Name of this pathway: Inositol phosphate metabolism - Xenorhabdus nematophila ATCC 19061
KEGG pathway xne00562
Class: Metabolism > Carbohydrate metabolism
